A KEGG organism pathway
Organism: Lactobacillus crispatus (Prokaryotes > Bacteria > Bacilli > Lactobacillus)
Derived from the reference map by orthology, which does not show that the pathway is active here.

Genes:
* LCRIS_01457: 5-formyltetrahydrofolate cyclo-ligase [K01934; EC 6.3.3.2]
* folA (LCRIS_00955): Dihydrofolate reductase [K00287; EC 1.5.1.3]
* glyA (LCRIS_00264): Serine hydroxymethyltransferase [K00600; EC 2.1.2.1]
* thyA (LCRIS_00954): Thymidylate synthase [K00560; EC 2.1.1.45]
* mmuM (LCRIS_01078): Homocysteine S-methyltransferase [K00547; EC 2.1.1.10]

The pathway described above: Folate transport and metabolism - Lactobacillus crispatus
KEGG pathway lcr04981
Class: Organismal Systems > Digestive system
